Pathway: Biosynthesis of various plant secondary metabolites - Mycolicibacterium tokaiense
KEGG pathway mty00999
Organism: Mycolicibacterium tokaiense (Prokaryotes > Bacteria > Actinomycetota > Mycolicibacterium)
The steps and any description are KEGG's general ones. This genome's genes are matched to them by orthology.
Class: Metabolism > Biosynthesis of other secondary metabolites

Reactions:
- L-Methionine => S-Adenosyl-L-methionine. Orthophosphate + Diphosphate + S-Adenosyl-L-methionine <=> ATP + L-Methionine + H2O (R00177, EC 2.5.1.6). Catalysed by S-adenosylmethionine synthetase: metK (MTOK_43800).
- cis-beta-D-Glucosyl-2-hydroxycinnamate => cis-2-Hydroxycinnamate. cis-beta-D-Glucosyl-2-hydroxycinnamate + H2O <=> cis-2-Hydroxycinnamate + D-Glucose (R04998, EC 3.2.1.21). Catalysed by beta-glucosidase: MTOK_51580; beta-glucosidase: MTOK_51710.
- 3-Dehydroshikimate => 3,5-Dehydroshikimate. 3-Dehydroshikimate + NADP+ <=> 3,5-Dehydroshikimate + NADPH + H+ (R12885, EC 1.1.1.25). Catalysed by shikimate dehydrogenase: MTOK_28330.
